One subsystem of EMBL GEMs Xenorhabdus doucetiae FRM16, a genome-scale metabolic model of Xenorhabdus doucetiae FRM16: 216 reactions and 25 genes (part 1 of 2).
The model file names no subsystems; reactions are grouped by the subsystem or pathway that their identifiers have in BiGG, VMH, KEGG or MetaCyc, so a group may be only a fragment of its pathway.

reaction | equation | compartment | EC | gene rule | PMID
Acyl-(acyl carrier protein):phosphate acyltransferase (C12:0) | Dodecanoyl-ACP (n-C12:0ACP) + H+ + Phosphate => Acyl carrier protein + Dodecanoly-phosphate (n-C12:0) | cytosol | - | WP_012989255.1 and WP_071827269.1 | -
Acyl-phosphate:glycerol-3-phosphate acyltransferase (C12:0) | Dodecanoly-phosphate (n-C12:0) + Glycerol 3-phosphate => 1-dodecanoyl-sn-glycerol 3-phosphate + H+ + Phosphate | cytosol | - | WP_045972658.1 | -
1-tetradecanoyl-sn-glycerol 3-phosphate O-acyltransferase (n-C12:0) | 1-dodecanoyl-sn-glycerol 3-phosphate + Dodecanoyl-ACP (n-C12:0ACP) => Acyl carrier protein + 1,2-didodecanoyl-sn-glycerol 3-phosphate | cytosol | 2.3.1.51 | WP_045972626.1 or WP_045972707.1 | -
CDP-diacylglycerol synthetase (n-C12:0) | CTP + H+ + 1,2-didodecanoyl-sn-glycerol 3-phosphate => CDP-1,2-didodecanoylglycerol + Diphosphate | cytosol | 2.7.7.41 | WP_045972496.1 or WP_045973268.1 | -
Phosphatidylglycerol synthase (n-C12:0) | CDP-1,2-didodecanoylglycerol + Glycerol 3-phosphate => CMP + H+ + Phosphatidylglycerophosphate (didodecanoyl, n-C12:0) | cytosol | 2.7.8.5 | WP_045970105.1 | -
Phosphatidylglycerol phosphate phosphatase (n-C14:0) | H2O + Phosphatidylglycerophosphate (didodecanoyl, n-C12:0) => Phosphatidylglycerol (didodecanoyl, n-C12:0) + Phosphate | cytosol | 3.1.3.27 | WP_045968884.1 | -
Phosphatidylserine syntase (n-C12:0) | CDP-1,2-didodecanoylglycerol + L-Serine => CMP + H+ + Phosphatidylserine (didodecanoyl, n-C12:0) | cytosol | 2.7.8.8 | WP_045969477.1 | -
Phosphatidylserine decarboxylase (n-C12:0) | H+ + Phosphatidylserine (didodecanoyl, n-C12:0) => CO2 + Phosphatidylethanolamine (didodecanoyl, n-C12:0) | cytosol | 4.1.1.65 | WP_045968211.1 or WP_065814093.1 | -
Phosphatidate phosphatase (n-C12:0) | H2O + 1,2-didodecanoyl-sn-glycerol 3-phosphate => 1,2-Diacyl-sn-glycerol (didodecanoyl, n-C12:0) + Phosphate | cytosol | - | - | -
Diacylglycerol kinase (n-C12:0) | 1,2-Diacyl-sn-glycerol (didodecanoyl, n-C12:0) + ATP => ADP + H+ + 1,2-didodecanoyl-sn-glycerol 3-phosphate | cytosol | - | WP_045972441.1 | -
Acylphosphatase (C12:0) | Dodecanoly-phosphate (n-C12:0) + H2O => Dodecanoate (n-C12:0) + 2 H+ + Phosphate | cytosol | - | WP_045970069.1 | -
2-acyl-glycerophospho-ethanolamine acyltransferase (n-C12:0) | 2-Acyl-sn-glycero-3-phosphoethanolamine (n-C12:0) + ATP + Dodecanoate (n-C12:0) => AMP + Phosphatidylethanolamine (didodecanoyl, n-C12:0) + Diphosphate | cytosol | - | WP_045969426.1 | -
2-acyl-glycerophospho-glycerol acyltransferase (n-C12:0) | 2-Acyl-sn-glycero-3-phosphoglycerol (n-C12:0) + ATP + Dodecanoate (n-C12:0) => AMP + Phosphatidylglycerol (didodecanoyl, n-C12:0) + Diphosphate | cytosol | - | WP_045969426.1 | -
Acyl-(acyl carrier protein):phosphate acyltransferase (C14:0) | H+ + Myristoyl-ACP (n-C14:0ACP) + Phosphate => Acyl carrier protein + Tetradecanoyl-phosphate (n-C14:0) | cytosol | - | WP_012989255.1 and WP_071827269.1 | -
Acyl-phosphate:glycerol-3-phosphate acyltransferase (C14:0) | Glycerol 3-phosphate + Tetradecanoyl-phosphate (n-C14:0) => 1-tetradecanoyl-sn-glycerol 3-phosphate + H+ + Phosphate | cytosol | - | WP_045972658.1 | -
1-tetradecanoyl-sn-glycerol 3-phosphate O-acyltransferase (n-C14:0) | 1-tetradecanoyl-sn-glycerol 3-phosphate + Myristoyl-ACP (n-C14:0ACP) => Acyl carrier protein + 1,2-ditetradecanoyl-sn-glycerol 3-phosphate | cytosol | 2.3.1.51 | WP_045972626.1 or WP_045972707.1 | -
CDP-diacylglycerol synthetase (n-C14:0) | CTP + H+ + 1,2-ditetradecanoyl-sn-glycerol 3-phosphate => CDP-1,2-ditetradecanoylglycerol + Diphosphate | cytosol | 2.7.7.41 | WP_045972496.1 or WP_045973268.1 | -
Phosphatidylglycerol synthase (n-C14:0) | CDP-1,2-ditetradecanoylglycerol + Glycerol 3-phosphate => CMP + H+ + Phosphatidylglycerophosphate (ditetradecanoyl, n-C14:0) | cytosol | - | WP_045970105.1 | -
Phosphatidylglycerol phosphate phosphatase (n-C14:0) | H2O + Phosphatidylglycerophosphate (ditetradecanoyl, n-C14:0) => Phosphatidylglycerol (ditetradecanoyl, n-C14:0) + Phosphate | cytosol | - | WP_045968884.1 | -
Phosphatidylserine syntase (n-C14:0) | CDP-1,2-ditetradecanoylglycerol + L-Serine => CMP + H+ + Phosphatidylserine (ditetradecanoyl, n-C14:0) | cytosol | - | WP_045969477.1 | -
Phosphatidylserine decarboxylase (n-C14:0) | H+ + Phosphatidylserine (ditetradecanoyl, n-C14:0) => CO2 + Phosphatidylethanolamine (ditetradecanoyl, n-C14:0) | cytosol | - | WP_045968211.1 or WP_065814093.1 | -
Phosphatidate phosphatase (n-C14:0) | H2O + 1,2-ditetradecanoyl-sn-glycerol 3-phosphate => 1,2-Diacyl-sn-glycerol (ditetradecanoyl, n-C14:0) + Phosphate | cytosol | - | - | -
Diacylglycerol kinase (n-C14:0) | 1,2-Diacyl-sn-glycerol (ditetradecanoyl, n-C14:0) + ATP => ADP + H+ + 1,2-ditetradecanoyl-sn-glycerol 3-phosphate | cytosol | - | WP_045972441.1 | -
Acylphosphatase (C14:0) | H2O + Tetradecanoyl-phosphate (n-C14:0) => 2 H+ + Phosphate + Tetradecanoate (n-C14:0) | cytosol | - | WP_045970069.1 | -
2-acyl-glycerophospho-ethanolamine acyltransferase (n-C14:0) | 2-Acyl-sn-glycero-3-phosphoethanolamine (n-C14:0) + ATP + Tetradecanoate (n-C14:0) => AMP + Phosphatidylethanolamine (ditetradecanoyl, n-C14:0) + Diphosphate | cytosol | - | WP_045969426.1 | -
2-acyl-glycerophospho-glycerol acyltransferase (n-C14:0) | 2-Acyl-sn-glycero-3-phosphoglycerol (n-C14:0) + ATP + Tetradecanoate (n-C14:0) => AMP + Phosphatidylglycerol (ditetradecanoyl, n-C14:0) + Diphosphate | cytosol | - | WP_045969426.1 | -
Acyl-(acyl carrier protein):phosphate acyltransferase (C14:1) | H+ + Phosphate + Cis-tetradec-7-enoyl-[acyl-carrier protein] (n-C14:1) => Acyl carrier protein + Tetradecanoyl-phosphate (n-C14:1) | cytosol | - | WP_012989255.1 and WP_071827269.1 | -
Acyl-phosphate:glycerol-3-phosphate acyltransferase (C14:1) | Glycerol 3-phosphate + Tetradecanoyl-phosphate (n-C14:1) => 1-tetradec-7-enoyl-sn-glycerol 3-phosphate + H+ + Phosphate | cytosol | - | WP_045972658.1 | -
1-tetradec-7-enoyl-sn-glycerol 3-phosphate O-acyltransferase (n-C14:1) | 1-tetradec-7-enoyl-sn-glycerol 3-phosphate + Cis-tetradec-7-enoyl-[acyl-carrier protein] (n-C14:1) => Acyl carrier protein + 1,2-ditetradec-7-enoyl-sn-glycerol 3-phosphate | cytosol | 2.3.1.51 | WP_045972626.1 or WP_045972707.1 | -
CDP-diacylglycerol synthetase (n-C14:1) | CTP + H+ + 1,2-ditetradec-7-enoyl-sn-glycerol 3-phosphate => CDP-1,2-ditetradec-7-enoylglycerol + Diphosphate | cytosol | 2.7.7.41 | WP_045972496.1 or WP_045973268.1 | -
Phosphatidylglycerol synthase (n-C14:1) | CDP-1,2-ditetradec-7-enoylglycerol + Glycerol 3-phosphate => CMP + H+ + Phosphatidylglycerophosphate (ditetradec-7-enoyl, n-C14:1) | cytosol | - | WP_045970105.1 | -
Phosphatidylglycerol phosphate phosphatase (n-C14:1) | H2O + Phosphatidylglycerophosphate (ditetradec-7-enoyl, n-C14:1) => Phosphatidylglycerol (ditetradec-7-enoyl, n-C14:1) + Phosphate | cytosol | - | WP_045968884.1 | -
Phosphatidylserine syntase (n-C14:1) | CDP-1,2-ditetradec-7-enoylglycerol + L-Serine => CMP + H+ + Phosphatidylserine (ditetradec-7-enoyl, n-C14:1) | cytosol | - | WP_045969477.1 | -
Phosphatidylserine decarboxylase (n-C14:1) | H+ + Phosphatidylserine (ditetradec-7-enoyl, n-C14:1) => CO2 + Phosphatidylethanolamine (ditetradec-7-enoyl, n-C14:1) | cytosol | - | WP_045968211.1 or WP_065814093.1 | -
Phosphatidate phosphatase (n-C14:1) | H2O + 1,2-ditetradec-7-enoyl-sn-glycerol 3-phosphate => 1,2-Diacyl-sn-glycerol (ditetradec-7-enoyl, n-C14:1) + Phosphate | cytosol | - | - | -
Diacylglycerol kinase (n-C14:1) | 1,2-Diacyl-sn-glycerol (ditetradec-7-enoyl, n-C14:1) + ATP => ADP + H+ + 1,2-ditetradec-7-enoyl-sn-glycerol 3-phosphate | cytosol | - | WP_045972441.1 | -
Acylphosphatase (C14:1) | H2O + Tetradecanoyl-phosphate (n-C14:1) => 2 H+ + Phosphate + Tetradecenoate (n-C14:1) | cytosol | - | WP_045970069.1 | -
2-acyl-glycerophospho-ethanolamine acyltransferase (n-C14:1) | 2-Acyl-sn-glycero-3-phosphoethanolamine (n-C14:1) + ATP + Tetradecenoate (n-C14:1) => AMP + Phosphatidylethanolamine (ditetradec-7-enoyl, n-C14:1) + Diphosphate | cytosol | - | WP_045969426.1 | -
2-acyl-glycerophospho-glycerol acyltransferase (n-C14:1) | 2-Acyl-sn-glycero-3-phosphoglycerol (n-C14:1) + ATP + Tetradecenoate (n-C14:1) => AMP + Phosphatidylglycerol (ditetradec-7-enoyl, n-C14:1) + Diphosphate | cytosol | - | WP_045969426.1 | -
Acyl-(acyl carrier protein):phosphate acyltransferase (C16:0) | H+ + Palmitoyl-ACP (n-C16:0ACP) + Phosphate => Acyl carrier protein + Hexadecanoyl-phosphate (n-C16:0) | cytosol | - | WP_012989255.1 and WP_071827269.1 | -
Acyl-phosphate:glycerol-3-phosphate acyltransferase (C16:0) | Glycerol 3-phosphate + Hexadecanoyl-phosphate (n-C16:0) => 1-hexadecanoyl-sn-glycerol 3-phosphate + H+ + Phosphate | cytosol | - | WP_045972658.1 | -
1-hexadecanoyl-sn-glycerol 3-phosphate O-acyltransferase (n-C16:0) | 1-hexadecanoyl-sn-glycerol 3-phosphate + Palmitoyl-ACP (n-C16:0ACP) => Acyl carrier protein + 1,2-dihexadecanoyl-sn-glycerol 3-phosphate | cytosol | 2.3.1.51 | WP_045972626.1 or WP_045972707.1 | -
CDP-diacylglycerol synthetase (n-C16:0) | CTP + H+ + 1,2-dihexadecanoyl-sn-glycerol 3-phosphate => CDP-1,2-dihexadecanoylglycerol + Diphosphate | cytosol | 2.7.7.41 | WP_045972496.1 or WP_045973268.1 | -
CDPPT160 | CDP-1,2-dihexadecanoylglycerol + Myo-Inositol => CMP + H+ + Phosphatidyl 1D myo inositol | cytosol | - | - | -
Phosphatidylglycerol synthase (n-C16:0) | CDP-1,2-dihexadecanoylglycerol + Glycerol 3-phosphate => CMP + H+ + Phosphatidylglycerophosphate (dihexadecanoyl, n-C16:0) | cytosol | 2.7.8.5 | WP_045970105.1 | -
Phosphatidylglycerol phosphate phosphatase (n-C16:0) | H2O + Phosphatidylglycerophosphate (dihexadecanoyl, n-C16:0) => Phosphatidylglycerol (dihexadecanoyl, n-C16:0) + Phosphate | cytosol | 3.1.3.27 | WP_045968884.1 | -
Phosphatidylserine syntase (n-C16:0) | CDP-1,2-dihexadecanoylglycerol + L-Serine => CMP + H+ + Phosphatidylserine (dihexadecanoyl, n-C16:0) | cytosol | 2.7.8.8 | WP_045969477.1 | -
Phosphatidylserine decarboxylase (n-C16:0) | H+ + Phosphatidylserine (dihexadecanoyl, n-C16:0) => CO2 + Phosphatidylethanolamine (dihexadecanoyl, n-C16:0) | cytosol | 4.1.1.65 | WP_045968211.1 or WP_065814093.1 | -
Phosphatidate phosphatase (n-C16:0) | H2O + 1,2-dihexadecanoyl-sn-glycerol 3-phosphate => 1,2-Diacyl-sn-glycerol (dihexadecanoyl, n-C16:0) + Phosphate | cytosol | 3.1.3.4 | WP_045973118.1 | -
Diacylglycerol kinase (n-C16:0) | 1,2-Diacyl-sn-glycerol (dihexadecanoyl, n-C16:0) + ATP => ADP + H+ + 1,2-dihexadecanoyl-sn-glycerol 3-phosphate | cytosol | 2.7.1.107 | WP_045972441.1 | -
Acylphosphatase (C16:0) | H2O + Hexadecanoyl-phosphate (n-C16:0) => 2 H+ + Hexadecanoate (n-C16:0) + Phosphate | cytosol | - | WP_045970069.1 | -
2-acyl-glycerophospho-ethanolamine acyltransferase (n-C16:0) | 2-Acyl-sn-glycero-3-phosphoethanolamine (n-C16:0) + ATP + Hexadecanoate (n-C16:0) => AMP + Phosphatidylethanolamine (dihexadecanoyl, n-C16:0) + Diphosphate | cytosol | 2.3.1.40 | WP_045969426.1 | -
2-acyl-glycerophospho-glycerol acyltransferase (n-C16:0) | 2-Acyl-sn-glycero-3-phosphoglycerol (n-C16:0) + ATP + Hexadecanoate (n-C16:0) => AMP + Phosphatidylglycerol (dihexadecanoyl, n-C16:0) + Diphosphate | cytosol | - | WP_045969426.1 | -
Acyl-(acyl carrier protein):phosphate acyltransferase (C16:1) | H+ + Cis-hexadec-9-enoyl-[acyl-carrier protein] (n-C16:1) + Phosphate => Acyl carrier protein + Hexadecanoyl-phosphate (n-C16:1) | cytosol | - | WP_012989255.1 and WP_071827269.1 | -
Acyl-phosphate:glycerol-3-phosphate acyltransferase (C16:1) | Glycerol 3-phosphate + Hexadecanoyl-phosphate (n-C16:1) => 1-hexadec-9-enoyl-sn-glycerol 3-phosphate + H+ + Phosphate | cytosol | - | WP_045972658.1 | -
1-hexadec-7-enoyl-sn-glycerol 3-phosphate O-acyltransferase (n-C16:1) | 1-hexadec-9-enoyl-sn-glycerol 3-phosphate + Cis-hexadec-9-enoyl-[acyl-carrier protein] (n-C16:1) => Acyl carrier protein + 1,2-dihexadec-9-enoyl-sn-glycerol 3-phosphate | cytosol | 2.3.1.51 | WP_045972626.1 or WP_045972707.1 | -
CDP-diacylglycerol synthetase (n-C16:1) | CTP + H+ + 1,2-dihexadec-9-enoyl-sn-glycerol 3-phosphate => CDP-1,2-dihexadec-9-enoylglycerol + Diphosphate | cytosol | 2.7.7.41 | WP_045972496.1 or WP_045973268.1 | -
Phosphatidylglycerol synthase (n-C16:1) | CDP-1,2-dihexadec-9-enoylglycerol + Glycerol 3-phosphate => CMP + H+ + Phosphatidylglycerophosphate (dihexadec-9-enoyl, n-C16:1) | cytosol | 2.7.8.5 | WP_045970105.1 | -
Phosphatidylglycerol phosphate phosphatase (n-C16:1) | H2O + Phosphatidylglycerophosphate (dihexadec-9-enoyl, n-C16:1) => Phosphatidylglycerol (dihexadec-9-enoyl, n-C16:1) + Phosphate | cytosol | 3.1.3.27 | WP_045968884.1 | -
Phosphatidylserine syntase (n-C16:1) | CDP-1,2-dihexadec-9-enoylglycerol + L-Serine => CMP + H+ + Phosphatidylserine (dihexadec-9-enoyl, n-C16:1) | cytosol | 2.7.8.8 | WP_045969477.1 | -
Phosphatidylserine decarboxylase (n-C16:1) | H+ + Phosphatidylserine (dihexadec-9-enoyl, n-C16:1) => CO2 + Phosphatidylethanolamine (dihexadec-9enoyl, n-C16:1) | cytosol | 4.1.1.65 | WP_045968211.1 or WP_065814093.1 | -
Phosphatidate phosphatase (n-C16:1) | H2O + 1,2-dihexadec-9-enoyl-sn-glycerol 3-phosphate => 1,2-Diacyl-sn-glycerol (dihexadec-9-enoyl, n-C16:1) + Phosphate | cytosol | - | - | -
Diacylglycerol kinase (n-C16:1) | 1,2-Diacyl-sn-glycerol (dihexadec-9-enoyl, n-C16:1) + ATP => ADP + H+ + 1,2-dihexadec-9-enoyl-sn-glycerol 3-phosphate | cytosol | - | WP_045972441.1 | -
Acylphosphatase (C16:1) | H2O + Hexadecanoyl-phosphate (n-C16:1) => 2 H+ + Hexadecenoate (n-C16:1) + Phosphate | cytosol | - | WP_045970069.1 | -
2-acyl-glycerophospho-ethanolamine acyltransferase (n-C16:1) | 2-Acyl-sn-glycero-3-phosphoethanolamine (n-C16:1) + ATP + Hexadecenoate (n-C16:1) => AMP + Phosphatidylethanolamine (dihexadec-9enoyl, n-C16:1) + Diphosphate | cytosol | - | WP_045969426.1 | -
2-acyl-glycerophospho-glycerol acyltransferase (n-C16:1) | 2-Acyl-sn-glycero-3-phosphoglycerol (n-C16:1) + ATP + Hexadecenoate (n-C16:1) => AMP + Phosphatidylglycerol (dihexadec-9-enoyl, n-C16:1) + Diphosphate | cytosol | - | WP_045969426.1 | -
Acyl-(acyl carrier protein):phosphate acyltransferase (C18:0) | H+ + Octadecanoyl-ACP (n-C18:0ACP) + Phosphate => Acyl carrier protein + Octadecanoyl-phosphate (n-C18:0) | cytosol | - | WP_012989255.1 and WP_071827269.1 | -
Acyl-phosphate:glycerol-3-phosphate acyltransferase (C18:0) | Glycerol 3-phosphate + Octadecanoyl-phosphate (n-C18:0) => 1-octadecanoyl-sn-glycerol 3-phosphate + H+ + Phosphate | cytosol | - | WP_045972658.1 | -
1-octadecanoyl-sn-glycerol 3-phosphate O-acyltransferase (n-C18:0) | 1-octadecanoyl-sn-glycerol 3-phosphate + Octadecanoyl-ACP (n-C18:0ACP) => Acyl carrier protein + 1,2-dioctadecanoyl-sn-glycerol 3-phosphate | cytosol | 2.3.1.51 | WP_045972626.1 or WP_045972707.1 | -
CDP-diacylglycerol synthetase (n-C18:0) | CTP + H+ + 1,2-dioctadecanoyl-sn-glycerol 3-phosphate => CDP-1,2-dioctadecanoylglycerol + Diphosphate | cytosol | 2.7.7.41 | WP_045972496.1 or WP_045973268.1 | -
Phosphatidylglycerol synthase (n-C18:0) | CDP-1,2-dioctadecanoylglycerol + Glycerol 3-phosphate => CMP + H+ + Phosphatidylglycerophosphate (dioctadecanoyl, n-C18:0) | cytosol | 2.7.8.5 | WP_045970105.1 | -
Phosphatidylglycerol phosphate phosphatase (n-C18:0) | H2O + Phosphatidylglycerophosphate (dioctadecanoyl, n-C18:0) => Phosphatidylglycerol (dioctadecanoyl, n-C18:0) + Phosphate | cytosol | 3.1.3.27 | WP_045968884.1 | -
Phosphatidylserine syntase (n-C18:0) | CDP-1,2-dioctadecanoylglycerol + L-Serine => CMP + H+ + Phosphatidylserine (dioctadecanoyl, n-C18:0) | cytosol | 2.7.8.8 | WP_045969477.1 | -
Phosphatidylserine decarboxylase (n-C18:0) | H+ + Phosphatidylserine (dioctadecanoyl, n-C18:0) => CO2 + Phosphatidylethanolamine (dioctadecanoyl, n-C18:0) | cytosol | 4.1.1.65 | WP_045968211.1 or WP_065814093.1 | -
Phosphatidate phosphatase (n-C18:0) | H2O + 1,2-dioctadecanoyl-sn-glycerol 3-phosphate => 1,2-Diacyl-sn-glycerol (dioctadecanoyl, n-C18:0) + Phosphate | cytosol | - | - | -
Diacylglycerol kinase (n-C18:0) | 1,2-Diacyl-sn-glycerol (dioctadecanoyl, n-C18:0) + ATP => ADP + H+ + 1,2-dioctadecanoyl-sn-glycerol 3-phosphate | cytosol | - | WP_045972441.1 | -
Acylphosphatase (C18:0) | H2O + Octadecanoyl-phosphate (n-C18:0) => 2 H+ + Octadecanoate (n-C18:0) + Phosphate | cytosol | - | WP_045970069.1 | -
2-acyl-glycerophospho-ethanolamine acyltransferase (n-C18:0) | 2-Acyl-sn-glycero-3-phosphoethanolamine (n-C18:0) + ATP + Octadecanoate (n-C18:0) => AMP + Phosphatidylethanolamine (dioctadecanoyl, n-C18:0) + Diphosphate | cytosol | 2.3.1.40 | WP_045969426.1 | -
2-acyl-glycerophospho-glycerol acyltransferase (n-C18:0) | 2-Acyl-sn-glycero-3-phosphoglycerol (n-C18:0) + ATP + Octadecanoate (n-C18:0) => AMP + Phosphatidylglycerol (dioctadecanoyl, n-C18:0) + Diphosphate | cytosol | - | WP_045969426.1 | -
Acyl-(acyl carrier protein):phosphate acyltransferase (C18:1) | H+ + Cis-octadec-11-enoyl-[acyl-carrier protein] (n-C18:1) + Phosphate => Acyl carrier protein + Octadecanoyl-phosphate (n-C18:1) | cytosol | - | WP_012989255.1 and WP_071827269.1 | -
Acyl-phosphate:glycerol-3-phosphate acyltransferase (C18:1) | Glycerol 3-phosphate + Octadecanoyl-phosphate (n-C18:1) => 1-octadec-11-enoyl-sn-glycerol 3-phosphate + H+ + Phosphate | cytosol | - | WP_045972658.1 | -
1-octadec-7-enoyl-sn-glycerol 3-phosphate O-acyltransferase (n-C18:1) | 1-octadec-11-enoyl-sn-glycerol 3-phosphate + Cis-octadec-11-enoyl-[acyl-carrier protein] (n-C18:1) => Acyl carrier protein + 1,2-dioctadec-11-enoyl-sn-glycerol 3-phosphate | cytosol | 2.3.1.51 | WP_045972626.1 or WP_045972707.1 | -
CDP-diacylglycerol synthetase (n-C18:1) | CTP + H+ + 1,2-dioctadec-11-enoyl-sn-glycerol 3-phosphate => CDP-1,2-dioctadec-11-enoylglycerol + Diphosphate | cytosol | 2.7.7.41 | WP_045972496.1 or WP_045973268.1 | -
Phosphatidylglycerol synthase (n-C18:1) | CDP-1,2-dioctadec-11-enoylglycerol + Glycerol 3-phosphate => CMP + H+ + Phosphatidylglycerophosphate (dioctadec-11-enoyl, n-C18:1) | cytosol | 2.7.8.5 | WP_045970105.1 | -
Phosphatidylglycerol phosphate phosphatase (n-C18:1) | H2O + Phosphatidylglycerophosphate (dioctadec-11-enoyl, n-C18:1) => Phosphatidylglycerol (dioctadec-11-enoyl, n-C18:1) + Phosphate | cytosol | 3.1.3.27 | WP_045968884.1 | -
Phosphatidylserine syntase (n-C18:1) | CDP-1,2-dioctadec-11-enoylglycerol + L-Serine => CMP + H+ + Phosphatidylserine (dioctadec-11-enoyl, n-C18:1) | cytosol | 2.7.8.8 | WP_045969477.1 | -
Phosphatidylserine decarboxylase (n-C18:1) | H+ + Phosphatidylserine (dioctadec-11-enoyl, n-C18:1) => CO2 + Phosphatidylethanolamine (dioctadec-11-enoyl, n-C18:1) | cytosol | 4.1.1.65 | WP_045968211.1 or WP_065814093.1 | -
Phosphatidate phosphatase (n-C18:1) | H2O + 1,2-dioctadec-11-enoyl-sn-glycerol 3-phosphate => 1,2-Diacyl-sn-glycerol (dioctadec-11-enoyl, n-C18:1) + Phosphate | cytosol | - | - | -
Diacylglycerol kinase (n-C18:1) | 1,2-Diacyl-sn-glycerol (dioctadec-11-enoyl, n-C18:1) + ATP => ADP + H+ + 1,2-dioctadec-11-enoyl-sn-glycerol 3-phosphate | cytosol | - | WP_045972441.1 | -
Acylphosphatase (C18:1) | H2O + Octadecanoyl-phosphate (n-C18:1) => 2 H+ + Octadecenoate (n-C18:1) + Phosphate | cytosol | - | WP_045970069.1 | -
2-acyl-glycerophospho-ethanolamine acyltransferase (n-C18:1) | 2-Acyl-sn-glycero-3-phosphoethanolamine (n-C18:1) + ATP + Octadecenoate (n-C18:1) => AMP + Phosphatidylethanolamine (dioctadec-11-enoyl, n-C18:1) + Diphosphate | cytosol | - | WP_045969426.1 | -
2-acyl-glycerophospho-glycerol acyltransferase (n-C18:1) | 2-Acyl-sn-glycero-3-phosphoglycerol (n-C18:1) + ATP + Octadecenoate (n-C18:1) => AMP + Phosphatidylglycerol (dioctadec-11-enoyl, n-C18:1) + Diphosphate | cytosol | - | WP_045969426.1 | -
Glycerophosphodiester phosphodiesterase (Glycerophosphocholine) | Sn-Glycero-3-phosphocholine + H2O => Choline + Glycerol 3-phosphate + H+ | cytosol | 3.1.4.46 | WP_045971652.1 or WP_045972902.1 | -
Glycerol-3-phosphate acyltransferase (C12:0) | Dodecanoyl-ACP (n-C12:0ACP) + Glycerol 3-phosphate => 1-dodecanoyl-sn-glycerol 3-phosphate + Acyl carrier protein | cytosol | 2.3.1.15 | WP_045972443.1 or (WP_012989255.1 and WP_045972443.1) | -
Glycerol-3-phosphate acyltransferase (C14:0) | Glycerol 3-phosphate + Myristoyl-ACP (n-C14:0ACP) => 1-tetradecanoyl-sn-glycerol 3-phosphate + Acyl carrier protein | cytosol | 2.3.1.15 | WP_045972443.1 or (WP_012989255.1 and WP_045972443.1) | -
Glycerol-3-phosphate acyltransferase (C14:1) | Glycerol 3-phosphate + Cis-tetradec-7-enoyl-[acyl-carrier protein] (n-C14:1) => 1-tetradec-7-enoyl-sn-glycerol 3-phosphate + Acyl carrier protein | cytosol | 2.3.1.15 | WP_045972443.1 or (WP_012989255.1 and WP_045972443.1) | -
Glycerol-3-phosphate acyltransferase (C16:0) | Glycerol 3-phosphate + Palmitoyl-ACP (n-C16:0ACP) => 1-hexadecanoyl-sn-glycerol 3-phosphate + Acyl carrier protein | cytosol | 2.3.1.15 | WP_045972443.1 or (WP_012989255.1 and WP_045972443.1) | -
Glycerol-3-phosphate acyltransferase (C16:1) | Glycerol 3-phosphate + Cis-hexadec-9-enoyl-[acyl-carrier protein] (n-C16:1) => 1-hexadec-9-enoyl-sn-glycerol 3-phosphate + Acyl carrier protein | cytosol | 2.3.1.15 | WP_045972443.1 or (WP_012989255.1 and WP_045972443.1) | -
Glycerol-3-phosphate acyltransferase (C18:0) | Glycerol 3-phosphate + Octadecanoyl-ACP (n-C18:0ACP) => 1-octadecanoyl-sn-glycerol 3-phosphate + Acyl carrier protein | cytosol | 2.3.1.15 | WP_045972443.1 or (WP_012989255.1 and WP_045972443.1) | -
Glycerol-3-phosphate acyltransferase (C18:1) | Glycerol 3-phosphate + Cis-octadec-11-enoyl-[acyl-carrier protein] (n-C18:1) => 1-octadec-11-enoyl-sn-glycerol 3-phosphate + Acyl carrier protein | cytosol | 2.3.1.15 | WP_045972443.1 or (WP_012989255.1 and WP_045972443.1) | -
Glycerol-3-phosphate dehydrogenase (NAD) | Glycerol 3-phosphate + NAD+ <=> Dihydroxyacetone phosphate + H+ + NADH | cytosol | 1.1.1.94 | WP_045970551.1 | -
Glycerol-3-phosphate dehydrogenase (NADP) | Dihydroxyacetone phosphate + H+ + NADPH => Glycerol 3-phosphate + NADP+ | cytosol | 1.1.1.94 | WP_045967903.1 | -
Glycerophosphodiester phosphodiesterase (Glycerophosphocholine) | Sn-Glycero-3-phosphocholine + H2O => Choline + Glycerol 3-phosphate + H+ | periplasm | 3.1.4.46 | WP_045972902.1 | -
Glycerophosphodiester phosphodiesterase (Glycerophosphoserine) | Glycerophosphoserine + H2O => Glycerol 3-phosphate + H+ + L-Serine | cytosol | 3.1.4.46 | WP_045971652.1 or WP_045972902.1 | -
Glycerophosphodiester phosphodiesterase (Glycerophosphoserine) | Glycerophosphoserine + H2O => Glycerol 3-phosphate + H+ + L-Serine | periplasm | 3.1.4.46 | WP_045972902.1 | -
Glycerophosphodiester phosphodiesterase (Glycerophosphoinositol) | Sn-Glycero-3-phospho-1-inositol + H2O => Glycerol 3-phosphate + H+ + Myo-Inositol | cytosol | 3.1.4.44 | WP_045971652.1 or WP_045972902.1 | -
Glycerophosphodiester phosphodiesterase (Glycerophosphoinositol) | Sn-Glycero-3-phospho-1-inositol + H2O => Glycerol 3-phosphate + H+ + Myo-Inositol | periplasm | 3.1.4.44 | WP_045972902.1 | -
Lysophospholipase L2 (2-acylglycerophosphotidate, n-C12:0) | 2-dodecanoyl-sn-glycerol 3-phosphate + H2O => Dodecanoate (n-C12:0) + Glycerol 3-phosphate + 2 H+ | cytosol | 3.1.1.5 | WP_045968191.1 | -
Lysophospholipase L2 (2-acylglycerophosphotidate, n-C14:0) | 2-tetradecanoyl-sn-glycerol 3-phosphate + H2O => Glycerol 3-phosphate + 2 H+ + Tetradecanoate (n-C14:0) | cytosol | 3.1.1.5 | WP_045968191.1 | -
Lysophospholipase L2 (2-acylglycerophosphotidate, n-C14:1) | 2-tetradec-7-enoyl-sn-glycerol 3-phosphate + H2O => Glycerol 3-phosphate + 2 H+ + Tetradecenoate (n-C14:1) | cytosol | 3.1.1.5 | WP_045968191.1 | -
Lysophospholipase L2 (2-acylglycerophosphotidate, n-C16:0) | 2-hexadecanoyl-sn-glycerol 3-phosphate + H2O => Glycerol 3-phosphate + 2 H+ + Hexadecanoate (n-C16:0) | cytosol | 3.1.1.5 | WP_045968191.1 | -

Subsystem: Glycerophospholipid metabolism